Gemmobacter-aquarius (paromita98/RECONSTRUCTION-OF-GENOME-SCALE-METABOLIC-MODEL): formaldehyde oxidation VII (THF pathway)
Organism: Paragemmobacter aquarius
3 reactions and 2 genes.

- NADP + 5-10-Methylenetetrahydrofolate <=> NADPH + 5-10-Methenyltetrahydrofolate in the cytosol. 5,10-methylenetetrahydrofolate:NADP+ oxidoreductase (EC 1.5.1.5), encoded by NZ_CP028918_1_683826_684647 or NZ_CP028918_1_684721_685593.
- H2O + 5-10-Methenyltetrahydrofolate <=> H+ + 10-Formyltetrahydrofolate in the cytosol. 5,10-Methenyltetrahydrofolate 5-hydrolase(decyclizing) (EC 3.5.4.9), encoded by NZ_CP028918_1_683826_684647 or NZ_CP028918_1_684721_685593.
- H2O + 10-Formyltetrahydrofolate => H+ + Formate + Tetrahydrofolate in the cytosol. 10-Formyltetrahydrofolate amidohydrolase (EC 3.5.1.10), no gene assigned.

Genes: NZ_CP028918_1_683826_684647, NZ_CP028918_1_684721_685593